L-serine biosynthesis in Komagataeibacter sucrofermentans

Class: Amino-acid biosynthesis. Proteins placed by automatic annotation (unreviewed entries).

Sub-pathway: L-serine from 3-phospho-D-glycerate
Step 1 of 3: phosphoglycerate dehydrogenase (EC 1.1.1.95); 2-oxoglutarate reductase (EC 1.1.1.399). Genes: CFR77_05285 (A0A318QJM8)
  (2R)-3-phosphoglycerate + NAD(+) = 3-phosphooxypyruvate + NADH + H(+) [RHEA:12641]
  (R)-2-hydroxyglutarate + NAD(+) = 2-oxoglutarate + NADH + H(+) [RHEA:49612]
Step 2 of 3: phosphoserine transaminase (EC 2.6.1.52). Genes: CFR77_01240 (A0A318R0F1)
  O-phospho-L-serine + 2-oxoglutarate = 3-phosphooxypyruvate + L-glutamate [RHEA:14329]
Step 3 of 3: phosphoserine phosphatase (EC 3.1.3.3). Genes: serB (CFR77_05805, A0A318QKM8)
  O-phospho-D-serine + H2O = D-serine + phosphate [RHEA:24873]
  O-phospho-L-serine + H2O = L-serine + phosphate [RHEA:21208]
